Organism: Croceibacterium xixiisoli. Proteins placed by automatic annotation (unreviewed entries).

Sub-pathway: L-tryptophan from chorismate
Step 1 of 5: anthranilate synthase (EC 4.1.3.27). Genes: trpE (GRI97_13060, A0A6I4TYX2)
  chorismate + L-glutamine = anthranilate + pyruvate + L-glutamate + H(+) [RHEA:21732]
Step 2 of 5: anthranilate phosphoribosyltransferase (EC 2.4.2.18). Genes: trpD (GRI97_13045, A0A6I4TVD1)
  N-(5-phospho-beta-D-ribosyl)anthranilate + diphosphate = 5-phospho-alpha-D-ribose 1-diphosphate + anthranilate [RHEA:11768]
Step 3 of 5: phosphoribosylanthranilate isomerase (EC 5.3.1.24). Genes: trpF (GRI97_08440, A0A6I4TSA8)
  N-(5-phospho-beta-D-ribosyl)anthranilate = 1-(2-carboxyphenylamino)-1-deoxy-D-ribulose 5-phosphate [RHEA:21540]
Step 4 of 5: indole-3-glycerol-phosphate synthase (EC 4.1.1.48). Genes: trpC (GRI97_13040, A0A6I4TZX5)
  1-(2-carboxyphenylamino)-1-deoxy-D-ribulose 5-phosphate + H(+) = (1S,2R)-1-C-(indol-3-yl)glycerol 3-phosphate + CO2 + H2O [RHEA:23476]
Step 5 of 5: tryptophan synthase (EC 4.2.1.20). Genes: trpA (GRI97_08425, A0A6I4TSZ7), trpB (GRI97_08430, A0A6I4TXF1)
  (1S,2R)-1-C-(indol-3-yl)glycerol 3-phosphate + L-serine = D-glyceraldehyde 3-phosphate + L-tryptophan + H2O [RHEA:10532]

Pathway: L-tryptophan biosynthesis (amino-acid biosynthesis) in Croceibacterium xixiisoli.
